One subsystem of ecModel_batch_improved (Yeast-Species-GEMs, ec_Saccharomyces_eubayanus_GEM), a genome-scale metabolic model of Saccharomyces eubayanus: 39 reactions and 18 genes.

- acetaldehyde + H2O + NAD -> acetate + 2 H+ + NADH in the mitochondrion. aldehyde dehydrogenase (acetylaldehyde, NAD) (EC 1.2.1.5), encoded by A0A0L8R9Z8_SACEU or A0A0L8RBL6_SACEU or A0A0L8RKK9_SACEU.
- acetaldehyde + H2O + NADP(+) -> acetate + 2 H+ + NADPH in the mitochondrion. aldehyde dehydrogenase (acetylaldehyde, NADP) (EC 1.2.1.5), encoded by A0A0L8R9Z8_SACEU or A0A0L8RBL6_SACEU or A0A0L8RKK9_SACEU.
- H2O + indol-3-ylacetaldehyde + NAD -> 2 H+ + indole-3-acetate + NADH in the mitochondrion. aldehyde dehydrogenase (indole-3-acetaldehyde, NAD) (EC 1.2.1.5), encoded by A0A0L8R9Z8_SACEU or A0A0L8RBL6_SACEU or A0A0L8RKK9_SACEU.
- H2O + indol-3-ylacetaldehyde + NADP(+) -> 2 H+ + indole-3-acetate + NADPH in the mitochondrion. aldehyde dehydrogenase (indole-3-acetaldehyde, NADP) (EC 1.2.1.5), encoded by A0A0L8R9Z8_SACEU or A0A0L8RBL6_SACEU or A0A0L8RKK9_SACEU.
- 4-aminobutanal + H2O + NAD -> gamma-aminobutyrate + 2 H+ + NADH in the mitochondrion. Aminobutyraldehyde dehydrogenase (EC 1.2.1.5), encoded by A0A0L8R9Z8_SACEU or A0A0L8RBL6_SACEU or A0A0L8RKK9_SACEU.
- cytosine + H+ + H2O -> ammonium + uracil in the cytoplasm. cytosine deaminase (EC 3.5.4.1), encoded by A0A0L8RAZ4_SACEU.
- H2O + N(1)-acetylspermine + oxygen -> 3-aminopropanal + hydrogen peroxide + N(1)-acetylspermidine in the cytoplasm. poylamine oxidase (EC 1.5.3.17), encoded by A0A0L8RD34_SACEU.
- H2O + N(1)-acetylspermidine + oxygen -> 3-aminopropanal + hydrogen peroxide + N-acetylputrescine in the cytoplasm. polyamine oxidase (EC 1.5.3.17), encoded by A0A0L8RD34_SACEU.
- H+ + S-adenosyl-L-methionine + 0.0001634 prot_A0A0L8RI30 -> carbon dioxide + S-adenosylmethioninamine in the cytoplasm. adenosylmethionine decarboxylase (No1), encoded by A0A0L8RI30_SACEU.
- putrescine + S-adenosylmethioninamine -> 5'-S-methyl-5'-thioadenosine + H+ + spermidine in the cytoplasm. spermidine synthase (EC 2.5.1.16), encoded by A0A0L8RAD0_SACEU.
- S-adenosylmethioninamine + spermidine -> 5'-S-methyl-5'-thioadenosine + H+ + spermine in the cytoplasm. spermine synthase (EC 2.5.1.22), encoded by A0A0L8REJ3_SACEU.
- H2O + oxygen + spermine -> 3-aminopropanal + hydrogen peroxide + spermidine in the cytoplasm. poylamine oxidase (EC 1.5.3.17), encoded by A0A0L8RD34_SACEU.
- H2O + L-arginine + 5.1728e-07 prot_A0A0L8R9T4 -> ornithine + urea in the cytoplasm. arginase (No1), encoded by A0A0L8R9T4_SACEU.
- H+ + ornithine -> carbon dioxide + putrescine in the cytoplasm. ornithine decarboxylase (EC 4.1.1.17), encoded by A0A0L8RFL3_SACEU.
- 2-oxoglutarate + ornithine + 6.4599e-05 prot_A0A0L8RFD2 -> L-glutamate + L-glutamic 5-semialdehyde in the cytoplasm. ornithine transaminase (No1), encoded by A0A0L8RFD2_SACEU.
- ATP + L-glutamate -> ADP + L-gamma-glutamyl phosphate in the cytoplasm. glutamate 5-kinase (EC 2.7.2.11), encoded by A0A0L8RHX0_SACEU or A0A0L8RNW2_SACEU.
- H+ + L-gamma-glutamyl phosphate + NADPH -> L-glutamic 5-semialdehyde + NADP(+) + phosphate in the cytoplasm. glutamate-5-semialdehyde dehydrogenase (EC 1.2.1.41), encoded by A0A0L8RBH3_SACEU.
- acetaldehyde + H2O + NADP(+) -> acetate + 2 H+ + NADPH in the cytoplasm. aldehyde dehydrogenase (acetaldehyde, NADP) (EC 1.2.1.4), encoded by A0A0L8R9Z8_SACEU or A0A0L8RBL6_SACEU or A0A0L8RKK9_SACEU.
- H2O + indol-3-ylacetaldehyde + NADP(+) -> 2 H+ + indole-3-acetate + NADPH in the cytoplasm. aldehyde dehydrogenase (indole-3-acetaldehyde, NADP) (EC 1.2.1.4), encoded by A0A0L8R9Z8_SACEU or A0A0L8RBL6_SACEU or A0A0L8RKK9_SACEU.
- L-glutamate + oxaloacetate -> pmet_r_0216_REV in the cytoplasm. aspartate transaminase (reversible) (arm), encoded by A0A0L8REV9_SACEU or A0A0L8RFL6_SACEU.
- 4.8393e-07 prot_A0A0L8REV9 + pmet_r_0216_REV -> 2-oxoglutarate + L-aspartate in the cytoplasm. aspartate transaminase (reversible) (No1), encoded by A0A0L8REV9_SACEU.
- 2-oxoglutarate + L-aspartate -> pmet_r_0216 in the cytoplasm. aspartate transaminase (arm), encoded by A0A0L8REV9_SACEU or A0A0L8RFL6_SACEU.
- pmet_r_0216 + 8.6266e-07 prot_A0A0L8REV9 -> L-glutamate + oxaloacetate in the cytoplasm. aspartate transaminase (No1), encoded by A0A0L8REV9_SACEU.
- pmet_r_0216 + 8.6266e-07 prot_A0A0L8RFL6 -> L-glutamate + oxaloacetate in the cytoplasm. aspartate transaminase (No2), encoded by A0A0L8RFL6_SACEU.
- 2-oxoglutarate + erythro-4-hydroxy-L-glutamic acid + 8.6266e-07 prot_A0A0L8REV9 -> 4-hydroxy-2-oxoglutarate + L-glutamate in the cytoplasm. L-erythro-4-hydroxyglutamate:2-oxoglutarate aminotransferase (No1), encoded by A0A0L8REV9_SACEU.
- 4.8393e-07 prot_A0A0L8RFL6 + pmet_r_0216_REV -> 2-oxoglutarate + L-aspartate in the cytoplasm. aspartate transaminase (reversible) (No2), encoded by A0A0L8RFL6_SACEU.
- FAD [mitochondrion] + L-proline [mitochondrion] + 0.00015319 prot_A0A0L8REI8 [cytoplasm] -> 1-pyrroline-5-carboxylate [mitochondrion] + FADH2 [mitochondrion]. proline oxidase (NAD) (No1), encoded by A0A0L8REI8_SACEU.
- 1-pyrroline-5-carboxylate + 2 H2O + NAD -> H+ + L-glutamate + NADH in the mitochondrion. 1-pyrroline-5-carboxylate dehydrogenase (EC 1.2.1.88), encoded by A0A0L8RIU4_SACEU.
- H+ + L-glutamate + NADH -> 1-pyrroline-5-carboxylate + 2 H2O + NAD in the mitochondrion. 1-pyrroline-5-carboxylate dehydrogenase (reversible) (EC 1.2.1.88), encoded by A0A0L8RIU4_SACEU.
- L-glutamate [mitochondrion] + oxaloacetate [mitochondrion] + 4.8393e-07 prot_A0A0L8RFL6 [cytoplasm] -> 2-oxoglutarate [mitochondrion] + L-aspartate [mitochondrion]. aspartate transaminase (No1), encoded by A0A0L8RFL6_SACEU.
- 2-oxoglutarate [mitochondrion] + erythro-4-hydroxy-L-glutamic acid [mitochondrion] + 8.6266e-07 prot_A0A0L8RFL6 [cytoplasm] -> 4-hydroxy-2-oxoglutarate [mitochondrion] + L-glutamate [mitochondrion]. L-erythro-4-hydroxyglutamate:2-oxoglutarate aminotransferase (No1), encoded by A0A0L8RFL6_SACEU.
- 1-pyrroline-3-hydroxy-5-carboxylic acid + 2 H2O + NAD -> erythro-4-hydroxy-L-glutamic acid + H+ + NADH in the mitochondrion. L-1-pyrroline-3-hydroxy-5-carboxylate dehydrogenase (EC 1.2.1.88), encoded by A0A0L8RIU4_SACEU.
- erythro-4-hydroxy-L-glutamic acid + H+ + NADH -> 1-pyrroline-3-hydroxy-5-carboxylic acid + 2 H2O + NAD in the mitochondrion. L-1-pyrroline-3-hydroxy-5-carboxylate dehydrogenase (reversible) (EC 1.2.1.88), encoded by A0A0L8RIU4_SACEU.
- erythro-4-hydroxy-L-glutamic acid + 2 H+ + NADH -> H2O + L-4-hydroxyglutamic semialdehyde + NAD in the mitochondrion. L-4-hydroxyglutamate semialdehyde dehydrogenase (reversible) (EC 1.2.1.88), encoded by A0A0L8RIU4_SACEU.
- H2O + L-4-hydroxyglutamic semialdehyde + NAD -> erythro-4-hydroxy-L-glutamic acid + 2 H+ + NADH in the mitochondrion. L-4-hydroxyglutamate semialdehyde dehydrogenase (EC 1.2.1.88), encoded by A0A0L8RIU4_SACEU.
- 2-oxoglutarate [peroxisome] + L-aspartate [peroxisome] + 8.6266e-07 prot_A0A0L8REV9 [cytoplasm] -> L-glutamate [peroxisome] + oxaloacetate [peroxisome]. aspartate transaminase (No1), encoded by A0A0L8REV9_SACEU.
- 3-(4-hydroxyphenyl)pyruvate [peroxisome] + L-glutamate [peroxisome] + 1.9841e-05 prot_A0A0L8REV9 [cytoplasm] -> 2-oxoglutarate [peroxisome] + L-tyrosine [peroxisome]. tyrosine transaminase (No1), encoded by A0A0L8REV9_SACEU.
- 2-oxoglutarate [peroxisome] + erythro-4-hydroxy-L-glutamic acid [peroxisome] + 8.6266e-07 prot_A0A0L8REV9 [cytoplasm] -> 4-hydroxy-2-oxoglutarate [peroxisome] + L-glutamate [peroxisome]. L-erythro-4-hydroxyglutamate:2-oxoglutarate aminotransferase (No1), encoded by A0A0L8REV9_SACEU.
- L-glutamate [peroxisome] + oxaloacetate [peroxisome] + 4.8393e-07 prot_A0A0L8REV9 [cytoplasm] -> 2-oxoglutarate [peroxisome] + L-aspartate [peroxisome]. aspartate transaminase (reversible) (No1), encoded by A0A0L8REV9_SACEU.

Subsystem: Arginine and proline metabolism